Organism: Paenibacillus antarcticus. Proteins placed by automatic annotation (unreviewed entries).

Sub-pathway: CO(2) and NH(3) from urea (urease route)
Step 1 of 1: urease (EC 3.5.1.5). Genes: ureA (PBAT_03645, A0A162QF19), ureC (PBAT_11585, A0A168N9W4), ureB (PBAT_11590, A0A168N9X3), ureA (PBAT_11595, A0A168N9X9), ureB (PBAT_03650, A0A168QN20), ureC (PBAT_03655, A0A168QN26)
  urea + 2 H2O + H(+) = hydrogencarbonate + 2 NH4(+) [RHEA:20557]

Pathway: urea degradation (nitrogen metabolism) in Paenibacillus antarcticus.
